Galactose metabolism in Mycobacterium lentiflavum CSUR P1491
Subsystem of EMBL GEMs Mycobacterium lentiflavum CSUR P1491, a genome-scale metabolic model of Mycobacterium lentiflavum CSUR P1491. It holds 3 reactions.
The model file names no subsystems; reactions are grouped by the subsystem or pathway that their identifiers have in BiGG, VMH, KEGG or MetaCyc, so a group may be only a fragment of its pathway.

reaction | equation | compartment | EC | gene rule | PMID
GALT: Galactose 1 phosphate uridylyltransferase | Alpha-D-Galactose 1-phosphate + H+ + UTP ⇌ Diphosphate + UDPgalactose | cytosol | 2.7.7.64 | - | -
GLCAASE3: Beta-glucuronidase (tryptophanyl) | H2O + Tryptophanyl-beta-D-glucuronide → D-Glucuronate + H+ + L-Tryptophan | cytosol | - | - | -
GLCURT: Glucuronosyltransferase (tryptophanyl) | L-Tryptophan + UDP-D-glucuronate ⇌ UDP + Tryptophanyl-beta-D-glucuronide | cytosol | - | - | -